Organism: Lactuca sativa
Source: MapMan bin assignment (PLAZA 5.0)

Genes assigned to this bin (2):
- Lsat_1_v5_gn_2_76680
- Lsat_1_v5_gn_1_17601

MapMan bin: Solute transport > porins > outer membrane porin (OEP24)
Identifier: 24.4.4
Parent bin: Solute transport > porins
